Phosphatidylethanolamine biosynthesis in Mixia osmundae IAM 14324

Class: Phospholipid metabolism. Proteins placed by automatic annotation (unreviewed entries).

Sub-pathway: phosphatidylethanolamine from CDP-diacylglycerol
Step 2 of 2: phosphatidylserine decarboxylase (EC 4.1.1.65). Genes: Mo02421 (E5Q_02421, G7DYV4), Mo02563 (E5Q_02563, G7DZ95)
  a 1,2-diacyl-sn-glycero-3-phospho-L-serine + H(+) = a 1,2-diacyl-sn-glycero-3-phosphoethanolamine + CO2 [RHEA:20828]

Not placed at a step:
Other members. Genes: Mo04378 (E5Q_04378, G7E4E0), Mo05618 (E5Q_05618, G7E7X0)
